Alternate Carbon Metabolism in Rhodococcus triatomae BKS 15 14
Subsystem of EMBL GEMs Rhodococcus triatomae BKS 15 14, a genome-scale metabolic model of Rhodococcus triatomae BKS 15 14. It holds 71 reactions and 80 genes.
The model file names no subsystems; reactions are grouped by the subsystem or pathway that their identifiers have in BiGG, VMH, KEGG or MetaCyc, so a group may be only a fragment of its pathway.

reaction | equation | compartment | EC | gene rule | PMID
3-hydroxycinnamate hydroxylase | 3-hydroxycinnamic acid + H+ + Nicotinamide adenine dinucleotide - reduced + O2 -> 2,3-dihydroxicinnamic acid + H2O + Nicotinamide adenine dinucleotide | cytosol | 1.14.13.127 | WP_081607586.1 | -
2,3-dihydroxycinnamate 1,2-dioxygenase | 2,3-dihydroxicinnamic acid + O2 -> H+ + 2-hydroxy-6-ketononatrienedioate | cytosol | 1.13.11.16 | WP_007538424.1 | -
2-hydroxy-6-ketononotrienedioate hydrolase | H2O + 2-hydroxy-6-ketononatrienedioate -> Fumarate + H+ + 2-Oxopent-4-enoate | cytosol | 3.7.1.14 | WP_007528396.1 | -
2-oxopent-4-enoate hydratase | H2O + 2-Oxopent-4-enoate -> 4-Hydroxy-2-oxopentanoate | cytosol | 4.2.1.80 | WP_007536475.1 | -
4-hydroxy-2-oxopentanoate aldolase | 4-Hydroxy-2-oxopentanoate -> Acetaldehyde + Pyruvate | cytosol | 4.1.3.39 | WP_007528403.1 or WP_007536479.1 | -
Aldehyde dehydrogenase (acetaldehyde, NAD) | Acetaldehyde + H2O + Nicotinamide adenine dinucleotide -> Acetate + 2 H+ + Nicotinamide adenine dinucleotide - reduced | cytosol | 1.2.1.5 | WP_007529185.1 or WP_007529478.1 or WP_007531764.1 or WP_007531806.1 or WP_007535144.1 or WP_007537421.1 or WP_007538067.1 or (WP_007536605.1 and WP_007538067.1) | -
Aldehyde dehydrogenase (acetaldehyde, NADP) | Acetaldehyde + H2O + Nicotinamide adenine dinucleotide phosphate -> Acetate + 2 H+ + Nicotinamide adenine dinucleotide phosphate - reduced | cytosol | 1.2.1.5 | WP_007531764.1 | -
Methylisocitrate lyase | Methylisocitrate <-> Pyruvate + Succinate | cytosol | 4.1.3.30 | WP_007529445.1 or WP_007534955.1 | -
3-oxoacid CoA-transferase (Succinyl-CoA: 3-methylbutanoate) | Succinyl-CoA + 3-Methylbutanoic acid <-> Succinate + Isovaleryl-CoA | cytosol | - | - | -
4-methyl-2-oxopentaoate dehydrogenase (ferredoxin) | 4-Methyl-2-oxopentanoate + Coenzyme A + Ferredoxin (oxidized form 4:2) <-> CO2 + H+ + Isovaleryl-CoA + Ferredoxin (reduced form 4:2) | cytosol | - | - | -
3-methyl-2-oxopentanoate dehydrogenase (ferredoxin) | (S)-3-Methyl-2-oxopentanoate + Coenzyme A + Ferredoxin (oxidized form 4:2) <-> CO2 + H+ + 2-Methylbutanoyl-CoA + Ferredoxin (reduced form 4:2) | cytosol | - | - | -
Propanoyl-CoA: succinate CoA-transferase | Propanoyl-CoA + Succinate -> Propionate (n-C3:0) + Succinyl-CoA | cytosol | 2.8.3.1 | WP_007537009.1 | -
Acetate-CoA ligase (ADP-forming) | ATP + Coenzyme A + Propionate (n-C3:0) -> ADP + Phosphate + Propanoyl-CoA | cytosol | 6.2.1.13 | WP_007531830.1 or WP_052030506.1 | -
2-methylcitrate synthase | H2O + Oxaloacetate + Propanoyl-CoA -> 2-Methylcitrate + Coenzyme A + H+ | cytosol | 2.3.3.5 | - | -
2-methylcitrate dehydratase | 2-Methylcitrate -> Cis-2-Methylaconitate + H2O | cytosol | 4.2.1.79 | WP_007529447.1 | -
2-methylisocitrate dehydratase | Cis-2-Methylaconitate + H2O <-> Methylisocitrate | cytosol | 4.2.1.99 | - | -
Methylmalonyl-CoA mutase | Succinyl-CoA -> (R)-Methylmalonyl-CoA | cytosol | 5.4.99.2 | (WP_007535381.1 and WP_007535382.1) or (WP_007538378.1 and WP_052031057.1) | -
Methylmalonyl-CoA epimerase | (R)-Methylmalonyl-CoA <-> (S)-Methylmalonyl-CoA | cytosol | 5.1.99.1 | WP_007532843.1 or WP_043809417.1 | -
Methylmalonyl-CoA decarboxylase | H+ + (S)-Methylmalonyl-CoA -> CO2 + Propanoyl-CoA | cytosol | 4.1.1.9 | - | -
3-(3-hydroxy-phenyl)propionate hydroxylase | 3-(3-hydroxy-phenyl)propionate + H+ + Nicotinamide adenine dinucleotide - reduced + O2 -> 3-(2,3-Dihydroxyphenyl)propanoate + H2O + Nicotinamide adenine dinucleotide | cytosol | 1.14.13.127 | WP_081607586.1 | -
2,3-dihydroxypheylpropionate 1,2-dioxygenase | 3-(2,3-Dihydroxyphenyl)propanoate + O2 -> H+ + 2-Hydroxy-6-oxonona-2,4-diene-1,9-dioate | cytosol | 1.13.11.16 | WP_007538424.1 | -
2-hydroxy-6-ketonona-2,4-dienedioic acid hydrolase | H2O + 2-Hydroxy-6-oxonona-2,4-diene-1,9-dioate -> H+ + 2-Oxopent-4-enoate + Succinate | cytosol | 3.7.1.14 | WP_007528396.1 | -
5-dehydro-D-gluconate reductase | 5-Dehydro-D-gluconate + H+ + Nicotinamide adenine dinucleotide phosphate - reduced <-> D-Gluconate + Nicotinamide adenine dinucleotide phosphate | cytosol | 1.1.1.69 | WP_007530968.1 or WP_007538370.1 | -
Alcohol dehydrogenase (methanol) | Methanol + Nicotinamide adenine dinucleotide <-> Formaldehyde + H+ + Nicotinamide adenine dinucleotide - reduced | cytosol | 1.1.1.244 | WP_081607651.1 | -
Alcohol dehydrogenase (glycerol) | D-Glyceraldehyde + H+ + Nicotinamide adenine dinucleotide - reduced <-> Glycerol + Nicotinamide adenine dinucleotide | cytosol | 1.1.1.72 | WP_007528883.1 or WP_007531808.1 or WP_007537122.1 or WP_007537445.1 | -
Glycerol kinase | ATP + Glycerol -> ADP + Glycerol 3-phosphate + H+ | cytosol | 2.7.1.30 | WP_007538098.1 | -
Alcohol dehydrogenase (butanol) | Nicotinamide adenine dinucleotide + Butanol <-> Butanal + H+ + Nicotinamide adenine dinucleotide - reduced | cytosol | 1.1.1, 1.1.1.- | WP_007537445.1 or WP_081607651.1 | -
Aldehyde dehydrogenase (butanal, NAD) | Butanal + H2O + Nicotinamide adenine dinucleotide -> Butyrate (n-C4:0) + 2 H+ + Nicotinamide adenine dinucleotide - reduced | cytosol | - | WP_007531806.1 | -
Aldehyde dehydrogenase (phenylacetaldehyde, NAD) | H2O + Nicotinamide adenine dinucleotide + Phenylacetaldehyde <-> 2 H+ + Nicotinamide adenine dinucleotide - reduced + Phenylacetic acid | cytosol | 1.2.1.5 | WP_007530182.1 or WP_043806716.1 | -
Aldehyde dehydrogenase (propanal, NADP) | H2O + Nicotinamide adenine dinucleotide phosphate + Propanal -> 2 H+ + Nicotinamide adenine dinucleotide phosphate - reduced + Propionate (n-C3:0) | cytosol | - | WP_007531764.1 | -
Allantoate amidohydrolase | Allantoate + 2 H+ + 2 H2O -> CO2 + 2 Ammonium + (-)-Ureidoglycolate | cytosol | 3.5.3.9 | WP_007528575.1 | -
Arginine deiminase | L-Arginine + H2O -> L-Citrulline + Ammonium | cytosol | 3.5.3.6 | WP_007533484.1 or WP_007534500.1 or WP_007537255.1 | -
6-phospho-beta-glucosidase | H2O + 6pgg c -> D-Glucose 6-phosphate + D-Glucose | cytosol | - | WP_007535734.1 | -
Phosphoglucomutase | D-Glucose 1-phosphate <-> D-Glucose 6-phosphate | cytosol | 5.4.2.5 | WP_007534874.1 | -
Alpha,alpha-trehalose-phosphate synthase (UDP-forming) | D-Glucose 6-phosphate + UDPglucose -> H+ + Alpha,alpha'-Trehalose 6-phosphate + UDP | cytosol | 2.4.1.15 | WP_007532109.1 | -
Trehalose-phosphatase | H2O + Alpha,alpha'-Trehalose 6-phosphate -> Phosphate + Trehalose | cytosol | 3.1.3.12 | WP_007528422.1 | -
Alpha,alpha-trehalase | H2O + Trehalose -> 2 D-Glucose | cytosol | 3.2.1.28 | - | -
D(-)-tartrate dehydratase | D-tartrate -> H2O + Oxaloacetate | cytosol | 4.2.1.81 | WP_007532534.1 | -
Fructose-1-phosphate kinase | ATP + D-Fructose 1-phosphate -> ADP + D-Fructose 1,6-bisphosphate + H+ | cytosol | 2.7.1.56 | WP_007528896.1 | -
Galactokinase | ATP + D-Galactose <-> ADP + Alpha-D-Galactose 1-phosphate + H+ | cytosol | 2.7.1.6 | WP_007532941.1 | -
UDPglucose--hexose-1-phosphate uridylyltransferase | Alpha-D-Galactose 1-phosphate + UDPglucose <-> D-Glucose 1-phosphate + UDPgalactose | cytosol | 2.7.7.12 | - | -
Maltodextrin phosphorylase (maltopentaose) | Maltopentaose + Phosphate <-> D-Glucose 1-phosphate + Maltotetraose | cytosol | 2.4.1.1 | - | -
Maltodextrin glucosidase (maltotetraose) | H2O + Maltotetraose -> D-Glucose + Maltotriose | cytosol | - | - | -
Maltodextrin glucosidase (maltotriose) | H2O + Maltotriose -> D-Glucose + Maltose | cytosol | 3.2.1.20 | - | -
UDPglucose 4-epimerase | UDPglucose <-> UDPgalactose | cytosol | 5.1.3.2 | WP_007528828.1 or WP_007530657.1 or WP_052030704.1 or WP_085999504.1 | -
Glucarate dehydratase | D-Glucarate -> 5-Dehydro-4-deoxy-D-glucarate + H2O | cytosol | 4.2.1.40 | WP_007533362.1 or WP_007533386.1 | -
5-dehydro-4-deoxyglucarate aldolase | 5-Dehydro-4-deoxy-D-glucarate -> 2-Hydroxy-3-oxopropanoate + Pyruvate | cytosol | 4.1.2.20 | - | -
Tartronate semialdehyde reductase | 2-Hydroxy-3-oxopropanoate + H+ + Nicotinamide adenine dinucleotide - reduced <-> (R)-Glycerate + Nicotinamide adenine dinucleotide | cytosol | 1.1.1.60 | WP_007536192.1 or WP_007536219.1 or WP_081607626.1 | -
Hexokinase (D-fructose:ATP) | ATP + D-Fructose -> ADP + D-Fructose 6-phosphate + H+ | cytosol | 2.7.1.4 | WP_007530286.1 | -
Mannose-6-phosphate isomerase | D-Mannose 6-phosphate <-> D-Fructose 6-phosphate | cytosol | 5.3.1.8 | WP_007529811.1 or WP_007537983.1 | -
Hydroxypyruvate reductase (NADH) | H+ + Hydroxypyruvate + Nicotinamide adenine dinucleotide - reduced -> (R)-Glycerate + Nicotinamide adenine dinucleotide | cytosol | 1.1.1.81 | WP_007530209.1 or WP_007533382.1 or WP_007538422.1 or WP_043807115.1 | -
B-galactosidase | H2O + Lactose -> D-Galactose + D-Glucose | periplasm | 3.2.1.23 | - | -
Lactaldehyde dehydrogenase | H2O + L-Lactaldehyde + Nicotinamide adenine dinucleotide -> 2 H+ + L-Lactate + Nicotinamide adenine dinucleotide - reduced | cytosol | 1.2.1.22 | WP_007529478.1 or WP_007531764.1 or WP_007531806.1 or WP_007531808.1 or WP_007537443.1 | -
Lacaldehyde reductase (S-propane-1,2-diol forming) | H+ + L-Lactaldehyde + Nicotinamide adenine dinucleotide - reduced <-> (S)-Propane-1,2-diol + Nicotinamide adenine dinucleotide | cytosol | 1.1.1.77 | WP_007533664.1 | -
Phosphoglycolate phosphatase | 2-Phosphoglycolate + H2O -> Glycolate + Phosphate | cytosol | 3.1.3.18 | WP_007530254.1 or WP_007530989.1 or WP_007537953.1 | -
Glycolate oxidase | Glycolate + Ubiquinone-8 -> Glyoxylate + Ubiquinol-8 | cytosol | - | WP_007530317.1 | -
Glycolate oxidase | Glycolate + Menaquinone 8 -> Glyoxylate + Menaquinol 8 | cytosol | - | WP_007530317.1 | -
Glycolate oxidase | 2-Demethylmenaquinone 8 + Glycolate -> 2-Demethylmenaquinol 8 + Glyoxylate | cytosol | - | WP_007530317.1 | -
Phosphomannomutase | D-Mannose 1-phosphate <-> D-Mannose 6-phosphate | cytosol | 5.4.2.8 | WP_007535220.1 or WP_007537987.1 or WP_007538114.1 | -
Mannose 6-phosphate phosphatase | H2O + D-Mannose 6-phosphate -> D-Mannose + Phosphate | cytosol | - | WP_007530499.1 | -
Hexokinase (D-mannose:ATP) | ATP + D-Mannose -> ADP + H+ + D-Mannose 6-phosphate | cytosol | 2.7.1.7 | - | -
Phosphopentomutase 2 (deoxyribose) | 2-Deoxy-D-ribose 1-phosphate <-> 2-Deoxy-D-ribose 5-phosphate | cytosol | 5.4.2.7 | - | -
Deoxyribose-phosphate aldolase | 2-Deoxy-D-ribose 5-phosphate -> Acetaldehyde + Glyceraldehyde 3-phosphate | cytosol | 4.1.2.4 | WP_007534383.1 | -
Ribokinase | ATP + D-Ribose -> ADP + H+ + Alpha-D-Ribose 5-phosphate | cytosol | 2.7.1.15 | WP_007530286.1 or WP_007534295.1 | -
Taurine dioxygenase | 2-Oxoglutarate + O2 + Taurine -> Aminoacetaldehyde + CO2 + H+ + Sulfite + Succinate | cytosol | 1.14.11.17 | WP_007531786.1 or WP_081607404.1 | -
Formyl-CoA Transferase | Formyl-CoA + Oxalate <-> Formate + Oxalyl-CoA | cytosol | 2.8.3.16 | WP_007529295.1 | -
Oxalyl-CoA decarboxylase | H+ + Oxalyl-CoA -> CO2 + Formyl-CoA | cytosol | 4.1.1.8 | - | -
Gamma-glutamyl-gamma aminobutyric acid dehydrogenase | Gamma-glutamyl-gamma-butyraldehyde + H2O + Nicotinamide adenine dinucleotide phosphate <-> Gamma-glutamyl-gamma aminobutyric acid + 2 H+ + Nicotinamide adenine dinucleotide phosphate - reduced | cytosol | 1.2.1.- | WP_007529185.1 or WP_007529478.1 | -
Gamma-glutamyl-gamma-aminobutyric acid hydrolase | Gamma-glutamyl-gamma aminobutyric acid + H2O -> 4-Aminobutanoate + L-Glutamate | cytosol | 3.5.1.94 | - | -
Gamma glutamyl putrescine synthase | ATP + L-Glutamate + Putrescine -> ADP + Gamma-glutamyl-putrescine + H+ + Phosphate | cytosol | 6.3.1.11 | WP_007530187.1 | -
Gamma glutamyl putrescine oxidase | Gamma-glutamyl-putrescine + H2O + O2 -> Gamma-glutamyl-gamma-butyraldehyde + Hydrogen peroxide + Ammonium | cytosol | - | WP_007537406.1 | -